Fatty acid beta-oxidation in Shewanella amazonensis SB2B

Class: Lipid metabolism. Proteins placed by automatic annotation (unreviewed entries).

Member: long-chain-acyl-CoA dehydrogenase (EC 1.3.8.8); medium-chain acyl-CoA dehydrogenase (EC 1.3.8.7). Genes: Sama_1815 (A1S6L4), Sama_1870 (A1S6R9)
  a long-chain 2,3-saturated fatty acyl-CoA + oxidized [electron-transfer flavoprotein] + H(+) = a long-chain (2E)-enoyl-CoA + reduced [electron-transfer flavoprotein] [RHEA:17721]
  a medium-chain 2,3-saturated fatty acyl-CoA + oxidized [electron-transfer flavoprotein] + H(+) = a medium-chain (2E)-enoyl-CoA + reduced [electron-transfer flavoprotein] [RHEA:14477]
